Lipid A biosynthesis in Geminicoccaceae bacterium SCSIO 64248

Genome GCA_029814805.1 (Alphaproteobacteria); 3 of 9 orthologous groups present.

- KdsA, 3-deoxy-D-manno-octulosonic acid (KDO) 8-phosphate synthase (COG2877; EC 2.5.1.55): P4R82_12795 (WGF86344.1, 278 aa)
  D-arabinose 5-phosphate + phosphoenolpyruvate + H2O = 3-deoxy-alpha-D-manno-2-octulosonate-8-phosphate + phosphate
- KdsB, CMP-2-keto-3-deoxyoctulosonic acid synthetase (COG1212; EC 2.7.7.38): P4R82_07955 (WGF89853.1, 258 aa)
  3-deoxy-alpha-D-manno-oct-2-ulosonate + CTP = CMP-3-deoxy-beta-D-manno-octulosonate + diphosphate
- LpxP, Palmitoleoyl-ACP: Kdo2-lipid-IV acyltransferase (COG1560; EC 2.3.1.242): P4R82_14130 (WGF86599.1, 325 aa)
  (9Z)-hexadecenoyl-[ACP] + alpha-Kdo-(2->4)-alpha-Kdo-(2->6)-lipid IVA (E. coli) = (9Z)-hexadecenoyl-(Kdo)2-lipid IVA (E. coli) + holo-[ACP]
Not found in this genome: LpxA (COG1043), LpxC (COG0774), LpxD (COG1044), LpxB (COG0763), LpxK (COG1663), KdtA (COG1519)
